# RNA processing > mRNA silencing > transacting siRNA pathway > DRB4-DRB7.1 dsRNA-binding regulator complex > component DRB4

Organism: Aquilegia oxysepala
Source: MapMan bin assignment (PLAZA 5.0)

Genes assigned to this bin (2):
- Aqoxy1G00542
- Aqoxy3G00859

Identifier: 16.9.1.4.1
Parent bin: RNA processing > mRNA silencing > transacting siRNA pathway > DRB4-DRB7.1 dsRNA-binding regulator complex
